Organism: Cucumis sativus L.
Source: MapMan bin assignment (PLAZA 5.0)

Genes assigned to this bin (1):
- CsaV3_6G031620

MapMan bin: Carbohydrate metabolism > starch metabolism > degradation > phosphorylation > dikinase regulator (ESV1)
Identifier: 3.2.3.1.3
Parent bin: Carbohydrate metabolism > starch metabolism > degradation > phosphorylation
